# Steroid degradation - Paracoccus seriniphilus
KEGG pathway psew00984
Organism: Paracoccus seriniphilus (Prokaryotes > Bacteria > Alphaproteobacteria > Paracoccus)
Genes are placed on KEGG's reference pathway by orthology. The organism may not use every step.
Class: Metabolism > Xenobiotics biodegradation and metabolism

Reactions
3-[(3aS,4S,5R,7aS)-5-Hydroxy-7a-methyl-1-oxooctahydro-1H-inden-4-yl]-3-oxopropanoyl-CoA => Acetyl-CoA + (3aS,4S,5R,7aS)-5-Hydroxy-7a-methyl-1-oxooctahydro-1H-indene-4-carboxyl-CoA. 3-[(3aS,4S,5R,7aS)-5-Hydroxy-7a-methyl-1-oxooctahydro-1H-inden-4-yl]-3-oxopropanoyl-CoA + CoA <=> (3aS,4S,5R,7aS)-5-Hydroxy-7a-methyl-1-oxooctahydro-1H-indene-4-carboxyl-CoA + Acetyl-CoA (R13479, EC 2.3.1.16). Catalysed by acetyl-CoA acyltransferase: JHW44_01965.
9-Carboxy-6-methyl-3,7-dioxononanoyl-CoA => Acetyl-CoA + 7-Carboxy-4-methyl-5-oxoheptanoyl-CoA. 9-Carboxy-6-methyl-3,7-dioxononanoyl-CoA + CoA <=> 7-Carboxy-4-methyl-5-oxoheptanoyl-CoA + Acetyl-CoA (R13483, EC 2.3.1.16). Catalysed by acetyl-CoA acyltransferase: JHW44_01965.
3,24-Dioxocholest-4-en-26-oyl-CoA => Propanoyl-CoA + 3-Oxochol-4-en-24-oyl-CoA. 3,24-Dioxocholest-4-en-26-oyl-CoA + CoA <=> 3-Oxochol-4-en-24-oyl-CoA + Propanoyl-CoA (R13467, EC 2.3.1.16). Catalysed by acetyl-CoA acyltransferase: JHW44_01965.
3,22-Dioxochol-4-en-24-oyl-CoA => Acetyl-CoA + 3-Oxopregnene-20-carboxyl-CoA. 3,22-Dioxochol-4-en-24-oyl-CoA + CoA <=> 3-Oxopregnene-20-carboxyl-CoA + Acetyl-CoA (R13471, EC 2.3.1.16). Catalysed by acetyl-CoA acyltransferase: JHW44_01965.

Compounds on the reference map, across all species
Pyruvate; Acetyl-CoA; Succinyl-CoA; Propanoyl-CoA; Cholesterol; Androstenedione; Propanal; Testosterone; Cholest-4-en-3-one; 5alpha-Androstane-3,17-dione; Dehydroepiandrosterone; 3,4-Dihydroxy-9,10-secoandrosta-1,3,5(10)-triene-9,17-dione; 3-Hydroxy-5,9,17-trioxo-4,5:9,10-disecoandrosta-1(10),2-dien-4-oate; 4-Hydroxy-2-oxohexanoic acid; Epiandrosterone; 2-Hydroxy-cis-hex-2,4-dienoate; 9alpha-Hydroxyandrosta-1,4-diene-3,17-dione; 3-Hydroxy-9,10-secoandrosta-1,3,5(10)-triene-9,17-dione; Androsta-1,4-diene-3,17-dione; 3-[(3aS,4S,7aS)-7a-Methyl-1,5-dioxo-octahydro-1H-inden-4-yl]propanoate; 5-Androstene-3,17-dione; 3-[(3aS,4S,7aS)-7a-Methyl-1,5-dioxo-octahydro-1H-inden-4-yl]propanoyl-CoA; (25R)-3-Oxocholest-4-en-26-oate; (25S)-3-Oxocholest-4-en-26-oyl-CoA; Delta4-Dafachronic acid; 3-Oxochol-4-en-24-oyl-CoA; 3-[(3aS,4S,5R,7aS)-5-Hydroxy-7a-methyl-1-oxooctahydro-1H-inden-4-yl]propanoyl-CoA; (2E)-3-[(3aS,4S,5R,7aS)-5-Hydroxy-7a-methyl-1-oxooctahydro-1H-inden-4-yl]prop-2-enoyl-CoA; 3-[(3aS,4S,5R,7aS)-5-Hydroxy-7a-methyl-1-oxooctahydro-1H-inden-4-yl]-3-hydroxypropanoyl-CoA; 3-[(3aS,4S,5R,7aS)-5-Hydroxy-7a-methyl-1-oxooctahydro-1H-inden-4-yl]-3-oxopropanoyl-CoA; (3aS,4S,5R,7aS)-5-Hydroxy-7a-methyl-1-oxooctahydro-1H-indene-4-carboxyl-CoA; (7aS)-7a-Methyl-1,5-dioxo-2,3,5,6,7,7a-hexahydro-1H-indene-4-carboxyl-CoA; 3-Oxocholest-4,24-dien-26-oyl-CoA; (25R)-3-Oxocholest-4-en-26-oyl-CoA; 24-Hydroxy-3-oxocholest-4-en-26-oyl-CoA; 3,24-Dioxocholest-4-en-26-oyl-CoA; 3-Oxochol-4,22-dien-24-oyl-CoA; (22S)-Hydroxy-3-oxochol-4-en-24-oyl-CoA; 3,22-Dioxochol-4-en-24-oyl-CoA; 3-Oxopregnene-20-carboxyl-CoA; 3-Oxo-4,17-pregnadiene-20-carboxyl-CoA; 17-Hydroxy-3-oxo-4-pregnene-20-carboxyl-CoA; (3R)-2-(2-carboxyethyl)-3-methyl-6-oxocyclohex-1-ene-1-carboxyl-CoA; 9-Carboxy-6-methyl-3,7-dioxononanoyl-CoA; 7-Carboxy-4-methyl-5-oxoheptanoyl-CoA; (2E)-7-Carboxy-4-methyl-5-oxohept-2-enoyl-CoA; 7-Carboxy-3-hydroxy-4-methyl-5-oxoheptanoyl-CoA; 7-Carboxy-4-methyl-3,5-dioxoheptanoyl-CoA; 5-Carboxy-2-methyl-3-oxopentanoyl-CoA

Related pathways
Glycolysis / Gluconeogenesis; Citrate cycle (TCA cycle); Propanoate metabolism
